Pyridoxal 5'-phosphate biosynthesis in Corynebacterium crudilactis

Class: Cofactor biosynthesis. Proteins placed by automatic annotation (unreviewed entries).

Member: pyridoxal 5'-phosphate synthase (glutamine hydrolyzing) (EC 4.3.3.6). Genes: pdxS (ccrud_03845, A0A172QRZ0)
  aldehydo-D-ribose 5-phosphate + D-glyceraldehyde 3-phosphate + L-glutamine = pyridoxal 5'-phosphate + L-glutamate + phosphate + 3 H2O + H(+) [RHEA:31507]
